# Cnot4
Organism: Rattus norvegicus (translated from human by orthology)
Evidence: text mining, prediction, high-throughput screens or automatic expansion of pathway diagrams; not curated as such by hand
Identifier: Q498M7

Text-mined or predicted regulation:
1. Cdk1 (Cyclin-dependent kinase 1) acts on Cnot4 [NetworKIN; PMID 17570479]
2. Gsk3b acts on Cnot4 [NetworKIN; PMID 17570479]
3. Mapk1 acts on Cnot4 [NetworKIN; PMID 17570479]
4. Mapk8 acts on Cnot4 [NetworKIN; PMID 17570479]
5. Transcription factors without a cited paper, each regulates transcription of Cnot4: A0A8I5ZMQ8, Egr1, Esr1, Ets1, Fos, Foxa1, Foxp1, Gata2, Gata3, Hnf4a, Mitf, Tfap2c, Zfp263 [PAZAR, DoRothEA confidence D]; A6JL80, Atf4, Foxk2, Maff, Mafg, Sox6 [ReMap, DoRothEA confidence D]